A KEGG organism pathway
Organism: Sinomicrobium kalidii (Prokaryotes > Bacteria > Bacteroidota > Sinomicrobium)
The steps and any description are KEGG's general ones. This genome's genes are matched to them by orthology.
Only part of this genome's gene assignments is listed here.

[Reactions]
- 3-[(3aS,4S,5R,7aS)-5-Hydroxy-7a-methyl-1-oxooctahydro-1H-inden-4-yl]-3-oxopropanoyl-CoA => Acetyl-CoA + (3aS,4S,5R,7aS)-5-Hydroxy-7a-methyl-1-oxooctahydro-1H-indene-4-carboxyl-CoA. 3-[(3aS,4S,5R,7aS)-5-Hydroxy-7a-methyl-1-oxooctahydro-1H-inden-4-yl]-3-oxopropanoyl-CoA + CoA <=> (3aS,4S,5R,7aS)-5-Hydroxy-7a-methyl-1-oxooctahydro-1H-indene-4-carboxyl-CoA + Acetyl-CoA (R13479, EC 2.3.1.16). Catalysed by acetyl-CoA acyltransferase: LS482_21130.
- 9-Carboxy-6-methyl-3,7-dioxononanoyl-CoA => Acetyl-CoA + 7-Carboxy-4-methyl-5-oxoheptanoyl-CoA. 9-Carboxy-6-methyl-3,7-dioxononanoyl-CoA + CoA <=> 7-Carboxy-4-methyl-5-oxoheptanoyl-CoA + Acetyl-CoA (R13483, EC 2.3.1.16). Catalysed by acetyl-CoA acyltransferase: LS482_21130.
- 3,24-Dioxocholest-4-en-26-oyl-CoA => Propanoyl-CoA + 3-Oxochol-4-en-24-oyl-CoA. 3,24-Dioxocholest-4-en-26-oyl-CoA + CoA <=> 3-Oxochol-4-en-24-oyl-CoA + Propanoyl-CoA (R13467, EC 2.3.1.16). Catalysed by acetyl-CoA acyltransferase: LS482_21130.
- 3,22-Dioxochol-4-en-24-oyl-CoA => Acetyl-CoA + 3-Oxopregnene-20-carboxyl-CoA. 3,22-Dioxochol-4-en-24-oyl-CoA + CoA <=> 3-Oxopregnene-20-carboxyl-CoA + Acetyl-CoA (R13471, EC 2.3.1.16). Catalysed by acetyl-CoA acyltransferase: LS482_21130.

The pathway described above: Steroid degradation - Sinomicrobium kalidii
KEGG pathway sinh00984
Class: Metabolism > Xenobiotics biodegradation and metabolism
